AGORA2 Escherichia coli ERR1203920, a genome-scale metabolic model of Escherichia coli ERR1203920: subsystems with one or two reactions

Carbon fixation pathways in prokaryotes
- 3-hydroxypropanoyl-CoA(4-) ⇌ H2O + acryloyl-CoA(4-) in the cytosol. 3-Hydroxypropionyl-CoA hydro-lyase, encoded by ERR1203920.contigs.RAST.CDS.1173 or ERR1203920.contigs.RAST.CDS.454.

Benzoate degradation
- CoA + 3-Oxoadipyl-CoA → Acetyl-CoA + Succinyl-CoA in the cytosol. 3-oxoadipyl-CoA thiolase (EC 2.3.1.174), no gene assigned.

Aminobenzoate degradation
- 4-nitrophenyl phosphate(2-) + H2O → H+ + phosphate + 4-Hydroxynitrobenzene, p-Nitrophenol in the cytosol. 4-Nitrophenyl phosphate phosphohydrolase (EC 3.1.3.1, 3.1.3.2, 3.1.3.41), encoded by ERR1203920.contigs.RAST.CDS.4391.
- Benzamide + H2O → benzoate + Ammonium in the cytosol. Acylamide aminohydrolase (EC 3.5.1.4), encoded by ERR1203920.contigs.RAST.CDS.2883.

Beta-alanine metabolism
- 4-Aminobutanal + H2O + NAD+ → 4-Aminobutanoate + 2 H+ + NADH in the cytosol. Aminobutyraldehyde Dehydrogenase (EC 1.2.1.-, 1.2.1.19, 1.2.1.3), encoded by ERR1203920.contigs.RAST.CDS.2559.
- L-aspartate + H+ → beta-alanine + CO2 in the cytosol. Aspartate 1-Decarboxylase (EC 4.1.1.11, 4.1.1.15), encoded by ERR1203920.contigs.RAST.CDS.2776.

Transport, extracellular
- Benzamide [extracellular space] ⇌ Benzamide [periplasm]. Benzamide diffusion extracellular to periplasm, no gene assigned.

Biosynthesis of siderophore group nonribosomal peptides
- H2O + Isochorismate → 2,3-Dihydro-2,3-dihydroxybenzoate + Pyruvate in the cytosol. isochorismatase (EC 3.3.2.1), encoded by ERR1203920.contigs.RAST.CDS.4575 or ERR1203920.contigs.RAST.CDS.1151.
- 2,3-Dihydro-2,3-dihydroxybenzoate + NAD+ ⇌ 2,3-Dihydroxybenzoate + H+ + NADH in the cytosol. 2,3-dihydro-2,3-dihydroxybenzoate dehydrogenase (EC 1.3.1.28), encoded by ERR1203920.contigs.RAST.CDS.4576.

Nucleotide sugar metabolism
- dTTP + D-Glucose 1-phosphate + H+ → dTDP-glucose(2-) + Diphosphate in the cytosol. Glucose-1-Phosphate Thymidylyltransferase (EC 2.7.7.24), encoded by ERR1203920.contigs.RAST.CDS.13 or ERR1203920.contigs.RAST.CDS.1096 or ERR1203920.contigs.RAST.CDS.199.
- dTDP-glucose(2-) → dTDP-4-dehydro-6-deoxy-alpha-D-glucose(2-) + H2O in the cytosol. DTDPglucose 4, 6-Dehydratase (EC 4.2.1.46), encoded by ERR1203920.contigs.RAST.CDS.1095.

tRNA Charging
- L-Glutamyl-tRNA(Glu) + H+ + NADPH → L-Glutamate 1-semialdehyde + NADP+ + tRNA (Glu) in the cytosol. glutamyl-tRNA reductase (EC 1.2.1.70), encoded by ERR1203920.contigs.RAST.CDS.2959.
- ATP + L-glutamate + tRNA (Glu) → AMP + L-Glutamyl-tRNA(Glu) + Diphosphate in the cytosol. Glutamyl-tRNA synthetase (EC 6.1.1.17), encoded by ERR1203920.contigs.RAST.CDS.2515.

Miscellaneous
- CO2 + H2O ⇌ H+ + Bicarbonate in the cytosol. Carboxylic Acid Dissociation (EC 4.2.1.1), encoded by ERR1203920.contigs.RAST.CDS.2771.

Drug metabolism
- ATP [cytosol] + H2O [cytosol] + potassium [periplasm] → ADP [cytosol] + H+ [periplasm] + potassium [cytosol] + phosphate [cytosol]. H+/K+ Gastric/Non-Gastric P-ATPase And ABC ATPase, periplasmatic (EC 3.6.3.10, 3.6.3.12), no gene assigned.
- 2 H+ [periplasm] + NADH [cytosol] + NADP+ [cytosol] → 2 H+ [cytosol] + NAD+ [cytosol] + NADPH [cytosol]. NAD(P) transhydrogenase, periplasmatic (EC 1.6.1.1), no gene assigned.

Squalene and cholesterol synthesis
- Isopentenyl diphosphate ⇌ Dimethylallyl diphosphate in the cytosol. Isopentenyl-Diphosphate D-Isomerase (EC 5.3.3.2), encoded by ERR1203920.contigs.RAST.CDS.2313.

Oxidative phosphorylation
- H2O + Diphosphate → H+ + 2 phosphate in the cytosol. Inorganic Diphosphatase (EC 3.6.1.1), encoded by ERR1203920.contigs.RAST.CDS.3159.

Lipoate metabolism
- ATP + Lipoate ⇌ lipoyl-AMP(1-) + Diphosphate in the cytosol. RE1944 (EC 2.3.1.65), encoded by ERR1203920.contigs.RAST.CDS.2619 or ERR1203920.contigs.RAST.CDS.2618.

Selenoamino acid metabolism
- ATP + H2O + Selenide → AMP + phosphate + Selenophosphate in the cytosol. Selenophosphate Synthase (EC 2.7.9.3), encoded by ERR1203920.contigs.RAST.CDS.3929.

Naphthalene degradation
- Naphthyl-2-methyl-succinic acid + Succinyl-CoA ⇌ Naphthyl-2-methyl-succinyl-CoA + Succinate in the cytosol. Acetyl-CoA:acetoacetyl-CoA transferase, alpha subunit (EC 2.8.3.8) (EC 2.8.3.-), encoded by (ERR1203920.contigs.RAST.CDS.3470 or ERR1203920.contigs.RAST.CDS.4004) and (ERR1203920.contigs.RAST.CDS.3471 or ERR1203920.contigs.RAST.CDS.4004).